Polypeptide chain elongation in Xylanimonas oleitrophica

Class: Protein biosynthesis. Proteins placed by automatic annotation (unreviewed entries).

Other members. Genes: efp (DNL40_10325, A0A2W5WMJ5)
